Organism: Eutrema salsugineum. Proteins placed by automatic annotation (unreviewed entries).

Member: glucose-1-phosphate adenylyltransferase (EC 2.7.7.27). Genes: EUTSA_v10007379mg (V4KS42), EUTSA_v10013265mg (V4LPZ8), EUTSA_v10024927mg (V4LRG4), EUTSA_v10000141mg (V4LUB8), EUTSA_v10003993mg (V4MM13)
  alpha-D-glucose 1-phosphate + ATP + H(+) = ADP-alpha-D-glucose + diphosphate [RHEA:12120]
Member: starch synthase (EC 2.4.1.21). Genes: EUTSA_v10003782mg (V4K222), EUTSA_v10006631mg (V4KD78), EUTSA_v10004081mg (V4KMW2), EUTSA_v10024297mg (V4LY46), EUTSA_v10020091mg (V4MBS2)
  [(1->4)-alpha-D-glucosyl](n) + ADP-alpha-D-glucose = [(1->4)-alpha-D-glucosyl](n+1) + ADP + H(+) [RHEA:18189]
Other members. Genes: EUTSA_v10007089mg (V4KQF7), EUTSA_v10012679mg (V4KQS0), EUTSA_v10020019mg (V4LBL3), EUTSA_v10016249mg (V4M7I6)

Pathway: starch biosynthesis (glycan biosynthesis) in Eutrema salsugineum.
